Protein pupylation in Naumannella halotolerans

Class: Protein modification. Proteins placed by automatic annotation (unreviewed entries).

Other members. Genes: pafA (CLV29_0717, A0A4R7J8K1)
